Organism: Oryza sativa japonica Nipponbare
Source: RiceCyc 3.0 (computationally predicted pathway/genome database)

Reactions in order:
1. |m| O2 + |n| NADPH + L-arginine => citrulline + |n| NADP+ + nitric oxide (EC 1.14.13.39)
   enzyme: nitric oxide synthase interacting protein, putative, expressed, encoded by LOC_Os03g17170.1 (LOC_OS03G17170.1)
   follows step 3
2. L-aspartate + citrulline + ATP => L-arginino-succinate + diphosphate + AMP (EC 6.3.4.5)
   enzyme: argininosuccinate synthase, encoded by LOC_Os12g13320.1 (LOC_OS12G13320.1)
   enzyme: unnamed (annotated "ARGSYNBSUB-PWY"), encoded by LOC_Os11g19770.1 (LOC_OS11G19770.1)
3. L-arginino-succinate => L-arginine + fumarate (EC 4.3.2.1)
   enzyme: aspartate ammonia-lyase, encoded by LOC_Os03g19280.1 (LOC_OS03G19280.1)
4. ammonia + H2O + CO2 + 2 ATP => phosphate + carbamoyl-phosphate + 2 ADP (EC 6.3.4.16)
   no enzyme is linked to this step in the database
5. L-ornithine + carbamoyl-phosphate => citrulline + phosphate (EC 2.1.3.3)
   enzyme: ornithine carbamoyltransferase, encoded by LOC_Os08g15030.1 (LOC_OS08G15030.1), LOC_Os02g47590.1 (LOC_OS02G47590.1)
   follows step 6
6. H2O + L-arginine => urea + L-ornithine (EC 3.5.3.1)
   enzyme: arginase, encoded by LOC_Os04g01590.1 (LOC_OS04G01590.1)
   follows step 3
7. L-glutamine + H2O => L-glutamate + ammonia (EC 3.5.1.2)
   no enzyme is linked to this step in the database
8. L-glutamate + ATP => L-glutamate-5-phosphate + ADP (EC 2.7.2.11)
   enzyme: delta1-pyrroline-5-carboxylate synthetase, encoded by LOC_Os05g38150.1 (LOC_OS05G38150.1), LOC_Os01g62900.1 (LOC_OS01G62900.1)
   enzyme: acetylglutamate kinase, encoded by LOC_Os04g46460.1 (LOC_OS04G46460.1), LOC_Os02g44000.1 (LOC_OS02G44000.1)
   enzyme: unnamed (annotated "PROSYN-PWY"), encoded by LOC_Os01g55890.1 (LOC_OS01G55890.1), LOC_Os03g44540.1 (LOC_OS03G44540.1), LOC_Os01g16610.1 (LOC_OS01G16610.1)
   enzyme: uridylate kinase, encoded by LOC_Os01g73450.1 (LOC_OS01G73450.1)
   enzyme: glutamate 5-kinase, encoded by LOC_Os08g07540.1 (LOC_OS08G07540.1), LOC_Os01g55880.1 (LOC_OS01G55880.1)
   enzyme: oxidoreductase, encoded by LOC_Os01g12710.1 (LOC_OS01G12710.1)
9. L-glutamate-5-phosphate + NADPH + H+ => L-glutamate γ-semialdehyde + phosphate + NADP+ (EC 1.2.1.41)
   enzyme: delta1-pyrroline-5-carboxylate synthetase, encoded by LOC_Os05g38150.1 (LOC_OS05G38150.1), LOC_Os01g62900.1 (LOC_OS01G62900.1)
   enzyme: glutamate-5-semialdehyde dehydrogenase, encoded by LOC_Os09g26880.1 (LOC_OS09G26880.1), LOC_Os08g34210.1 (LOC_OS08G34210.1), LOC_Os08g32870.1 (LOC_OS08G32870.1), LOC_Os04g39020.1 (LOC_OS04G39020.1)
10. L-proline + FAD => pyrroline 5-carboxylate + FADH2 (EC 1.5.99.8)
   enzyme: proline dehydrogenase, encoded by LOC_Os10g40360.1 (LOC_OS10G40360.1)
11. H2O + pyrroline 5-carboxylate => L-glutamate γ-semialdehyde (spontaneous)
12. L-glutamate + L-glutamate γ-semialdehyde => L-ornithine + α-ketoglutarate (EC 2.6.1.13)
   enzyme: ornithine-oxo-acid transaminase, encoded by LOC_Os03g44150.1 (LOC_OS03G44150.1)
   follows step 9

Genes (24): LOC_Os03g17170.1, LOC_Os12g13320.1, LOC_Os11g19770.1, LOC_Os03g19280.1, LOC_Os08g15030.1, LOC_Os02g47590.1, LOC_Os04g01590.1, LOC_Os05g38150.1, LOC_Os04g46460.1, LOC_Os01g55890.1, LOC_Os03g44540.1, LOC_Os01g73450.1, LOC_Os01g62900.1, LOC_Os02g44000.1, LOC_Os08g07540.1, LOC_Os01g55880.1, LOC_Os01g12710.1, LOC_Os01g16610.1, LOC_Os09g26880.1, LOC_Os08g34210.1, LOC_Os08g32870.1, LOC_Os04g39020.1, LOC_Os10g40360.1, LOC_Os03g44150.1

This is the pathway superpathway of citrulline metabolism

Identifier: PWY-5004
Pathway class: L-citrulline Biosynthesis
Sub-pathways: citrulline biosynthesis; urea cycle; citrulline-nitric oxide cycle
